# Protein homeostasis > proteolysis > serine-type peptidase activities > S1-class protease (Deg)

Organism: Solanum lycopersicum
Source: MapMan bin assignment (PLAZA 5.0)

Genes assigned to this bin (11):
LOC101254654 LOC101250650 LOC101261957 LOC101257828 LOC101262786 LOC101257445 LOC101258381 LOC101249390 LOC101267480 LOC101257915 LOC101268457

Identifier: 19.4.2.3
Parent bin: Protein homeostasis > proteolysis > serine-type peptidase activities
